Pyridoxine 5'-phosphate biosynthesis in Primorskyibacter flagellatus

Class: Cofactor biosynthesis. Proteins placed by automatic annotation (unreviewed entries).

Sub-pathway: pyridoxine 5'-phosphate from D-erythrose 4-phosphate
Step 4 of 5: 4-hydroxythreonine-4-phosphate dehydrogenase (EC 1.1.1.262). Genes: pdxA (SAMN06295998_11137, A0A1W2D6X1)
  4-(phosphooxy)-L-threonine + NAD(+) = 3-amino-2-oxopropyl phosphate + CO2 + NADH [RHEA:32275]
Step 5 of 5: pyridoxine 5'-phosphate synthase (EC 2.6.99.2). Genes: pdxJ (SAMN06295998_102144, A0A1W1ZU34)
  3-amino-2-oxopropyl phosphate + 1-deoxy-D-xylulose 5-phosphate = pyridoxine 5'-phosphate + phosphate + 2 H2O + H(+) [RHEA:15265]
